L-phenylalanine degradation in Cryomorpha ignava

Class: Amino-acid degradation. Proteins placed by automatic annotation (unreviewed entries).

Sub-pathway: acetoacetate and fumarate from L-phenylalanine
Step 1 of 6: phenylalanine 4-monooxygenase (EC 1.14.16.1). Genes: G3O08_06585 (A0A7K3WNU3)
  (6R)-L-erythro-5,6,7,8-tetrahydrobiopterin + L-phenylalanine + O2 = (4aS,6R)-4a-hydroxy-L-erythro-5,6,7,8-tetrahydrobiopterin + L-tyrosine [RHEA:20273]

Not placed at a step:
Other members. Genes: fahA (G3O08_12580, A0A7K3WTI8)
